Threonine and Lysine Metabolism in Legionella cherrii ORW
Subsystem of EMBL GEMs Legionella cherrii ORW, a genome-scale metabolic model of Legionella cherrii ORW. It holds 14 reactions and 15 genes.
The model file names no subsystems; reactions are grouped by the subsystem or pathway that their identifiers have in BiGG, VMH, KEGG or MetaCyc, so a group may be only a fragment of its pathway.

1. Aspartate kinase (ASPK), EC 2.7.2.4
   L-Aspartate + ATP <-> 4-Phospho-L-aspartate + ADP  (cytosol)
   Genes: WP_028381975.1

2. Aspartate-semialdehyde dehydrogenase (ASAD), EC 1.2.1.11
   L-Aspartate 4-semialdehyde + NADP+ + Phosphate <-> 4-Phospho-L-aspartate + H+ + NADPH  (cytosol)
   Genes: WP_028381191.1

3. L-allo-threonine dehydrogenase (ATHRDHr), EC 1.1.1.381
   L-Allo-threonine + NADP+ <-> L-2-Amino-3-oxobutanoate + H+ + NADPH  (cytosol)
   Genes: WP_028382666.1

4. Homoserine dehydrogenase (NADPH) (HSDy), EC 1.1.1.3
   L-Homoserine + NADP+ <-> L-Aspartate 4-semialdehyde + H+ + NADPH  (cytosol)

5. Dihydrodipicolinate synthase (DHDPS)
   L-Aspartate 4-semialdehyde + Pyruvate -> 2,3-Dihydrodipicolinate + H+ + 2 H2O  (cytosol)
   Genes: WP_058387305.1

6. Dihydrodipicolinate reductase (NADPH) (DHDPRy), EC 1.3.1.26
   2,3-Dihydrodipicolinate + H+ + NADPH -> NADP+ + 2,3,4,5-Tetrahydrodipicolinate  (cytosol)
   Genes: WP_028381591.1

7. Tetrahydrodipicolinate succinylase (THDPS), EC 2.3.1.117
   H2O + Succinyl-CoA + 2,3,4,5-Tetrahydrodipicolinate -> CoA + N-Succinyl-2-L-amino-6-oxoheptanedioate  (cytosol)
   Genes: WP_028382223.1 or WP_028382501.1

8. Succinyldiaminopimelate transaminase (SDPTA), EC 2.6.1.17
   2-Oxoglutarate + N-Succinyl-LL-2,6-diaminoheptanedioate <-> L-Glutamate + N-Succinyl-2-L-amino-6-oxoheptanedioate  (cytosol)
   Genes: WP_028381099.1

9. Homoserine kinase (HSK), EC 2.7.1.39
   ATP + L-Homoserine -> ADP + H+ + O-Phospho-L-homoserine  (cytosol)
   Genes: WP_058388298.1

10. Threonine synthase (THRS), EC 4.2.3.1
   H2O + O-Phospho-L-homoserine -> Phosphate + L-Threonine  (cytosol)

11. Succinyl-diaminopimelate desuccinylase (SDPDS), EC 3.5.1.18
   H2O + N-Succinyl-LL-2,6-diaminoheptanedioate -> LL-2,6-Diaminoheptanedioate + Succinate  (cytosol)
   Genes: WP_028380099.1 or WP_058387514.1 or WP_081776839.1

12. Diaminopimelate epimerase (DAPE), EC 5.1.1.7
   LL-2,6-Diaminoheptanedioate <-> Meso-2,6-Diaminoheptanedioate  (cytosol)
   Genes: WP_028381360.1

13. Diaminopimelate decarboxylase (DAPDC), EC 4.1.1.20
   Meso-2,6-Diaminoheptanedioate + H+ -> CO2 + L-Lysine  (cytosol)
   Genes: WP_028381975.1 or WP_081776909.1

14. Lysine decarboxylase (LYSDC), EC 4.1.1.18
   H+ + L-Lysine -> 1,5-Diaminopentane + CO2  (cytosol)
   Genes: WP_058387952.1

Genes: WP_028381191.1, WP_028381975.1, WP_028382666.1, WP_081776909.1, WP_028381360.1, WP_028381591.1, WP_058387305.1, WP_058388298.1, WP_058387952.1, WP_028380099.1, WP_058387514.1, WP_081776839.1, WP_028381099.1, WP_028382223.1, WP_028382501.1